# 676743386 targets

Organism: Sisymbrium irio
Source: PlantRegMap
Method: promoter motif matches that lie in conserved elements or pass the FunTFBS conservation filter

Targets with a functional binding site (FunTFBS) (9):
676716896, 676718256, 676744612, 676766030, 676767040, 676773244, 676779786, 676784564, 676790192

Targets with a motif in a conserved element (48):
676710792, 676712894, 676715172, 676722106, 676722144, 676723248, 676723342, 676723412, 676725290, 676726904, 676727898, 676727988, 676730668, 676731258, 676734834, 676735496, 676739526, 676742080, 676743064, 676744090, 676746318, 676749514, 676749516, 676749534, 676749638,
676751762, 676751884, 676752112, 676753512, 676754288, 676755282, 676758212, 676758214, 676762092, 676766054, 676766948, 676772956, 676775926, 676777534, 676779048, 676779354, 676782590, 676782988, 676789606, 676790132, 676792436, 676794478, 676794960
